# Lysine biosynthesis - Actinomyces oris
KEGG pathway aos00300
Organism: Actinomyces oris (Prokaryotes > Bacteria > Actinomycetota > Actinomyces)
Genes are placed on KEGG's reference pathway by orthology. The organism may not use every step.
Class: Metabolism > Amino acid metabolism

[Lysine biosynthesis, DAP dehydrogenase pathway, aspartate => lysine (module M00526, complete in this genome)]
(1) L-Aspartate => 4-Phospho-L-aspartate. ATP + L-Aspartate <=> ADP + 4-Phospho-L-aspartate (R00480, EC 2.7.2.4). Catalysed by aspartate kinase: AXE84_04035.
(2) 4-Phospho-L-aspartate => L-Aspartate 4-semialdehyde. L-Aspartate 4-semialdehyde + Orthophosphate + NADP+ <=> 4-Phospho-L-aspartate + NADPH + H+ (R02291, EC 1.2.1.11). Catalysed by aspartate-semialdehyde dehydrogenase: AXE84_04030.
(3) L-Aspartate 4-semialdehyde => (2S,4S)-4-Hydroxy-2,3,4,5-tetrahydrodipicolinate. L-Aspartate 4-semialdehyde + Pyruvate <=> (2S,4S)-4-Hydroxy-2,3,4,5-tetrahydrodipicolinate + H2O (R10147, EC 4.3.3.7). Catalysed by 4-hydroxy-tetrahydrodipicolinate synthase: AXE84_00650, AXE84_09525.
(4) (2S,4S)-4-Hydroxy-2,3,4,5-tetrahydrodipicolinate => 2,3,4,5-Tetrahydrodipicolinate. 2,3,4,5-Tetrahydrodipicolinate + NAD+ + H2O <=> (2S,4S)-4-Hydroxy-2,3,4,5-tetrahydrodipicolinate + NADH + H+ (R04198, EC 1.17.1.8). Catalysed by 4-hydroxy-tetrahydrodipicolinate reductase: AXE84_09515. Alternatively: 2,3,4,5-Tetrahydrodipicolinate + NADP+ + H2O <=> (2S,4S)-4-Hydroxy-2,3,4,5-tetrahydrodipicolinate + NADPH + H+ (R04199, EC 1.17.1.8). Catalysed by 4-hydroxy-tetrahydrodipicolinate reductase: AXE84_09515.
(5) 2,3,4,5-Tetrahydrodipicolinate => L-2-Amino-6-oxoheptanedioate. L-2-Amino-6-oxoheptanedioate <=> 2,3,4,5-Tetrahydrodipicolinate + H2O (R04336). Non-enzymatic.
(6) L-2-Amino-6-oxoheptanedioate <=> meso-2,6-Diaminoheptanedioate. meso-2,6-Diaminoheptanedioate + NADP+ + H2O <=> L-2-Amino-6-oxoheptanedioate + Ammonia + NADPH + H+ (R02755, EC 1.4.1.16). Catalysed by diaminopimelate dehydrogenase: AXE84_06435.
(7) meso-2,6-Diaminoheptanedioate => L-Lysine. meso-2,6-Diaminoheptanedioate <=> L-Lysine + CO2 (R00451, EC 4.1.1.20). Catalysed by diaminopimelate decarboxylase: AXE84_08340.

[Lysine biosynthesis, succinyl-DAP pathway, aspartate => lysine (module M00016, partly present)]
(1) L-Aspartate => 4-Phospho-L-aspartate. Reaction R00480 (AXE84_04035), as in step 1 of module M00526.
(2) 4-Phospho-L-aspartate => L-Aspartate 4-semialdehyde. Reaction R02291 (AXE84_04030), as in step 2 of module M00526.
(3) L-Aspartate 4-semialdehyde => (2S,4S)-4-Hydroxy-2,3,4,5-tetrahydrodipicolinate. Reaction R10147 (AXE84_00650, AXE84_09525), as in step 3 of module M00526.
(4) (2S,4S)-4-Hydroxy-2,3,4,5-tetrahydrodipicolinate => 2,3,4,5-Tetrahydrodipicolinate. Reaction R04198 (AXE84_09515), as in step 4 of module M00526. Alternatively: Reaction R04199 (AXE84_09515), as in step 4 of module M00526.
(5) 2,3,4,5-Tetrahydrodipicolinate => N-Succinyl-2-L-amino-6-oxoheptanedioate. Succinyl-CoA + 2,3,4,5-Tetrahydrodipicolinate + H2O <=> CoA + N-Succinyl-2-L-amino-6-oxoheptanedioate (R04365, EC 2.3.1.117). Catalysed by 2,3,4,5-tetrahydropyridine-2,6-dicarboxylate N-succinyltransferase: AXE84_07225.
(6) N-Succinyl-2-L-amino-6-oxoheptanedioate <=> N-Succinyl-LL-2,6-diaminoheptanedioate. N-Succinyl-LL-2,6-diaminoheptanedioate + 2-Oxoglutarate <=> N-Succinyl-2-L-amino-6-oxoheptanedioate + L-Glutamate (R04475, EC 2.6.1.17). Catalysed by acetylornithine/N-succinyldiaminopimelate aminotransferase: argD (AXE84_09925).
(7) N-Succinyl-LL-2,6-diaminoheptanedioate => LL-2,6-Diaminoheptanedioate. Reaction R02734. No gene is listed for this step.
(8) LL-2,6-Diaminoheptanedioate <=> meso-2,6-Diaminoheptanedioate (R02735, EC 5.1.1.7). Catalysed by diaminopimelate epimerase: AXE84_00305.
(9) meso-2,6-Diaminoheptanedioate => L-Lysine. Reaction R00451 (AXE84_08340), as in step 7 of module M00526.

[Further reactions]
* 2-Oxoadipate <=> L-2-Aminoadipate. L-2-Aminoadipate + 2-Oxoglutarate <=> 2-Oxoadipate + L-Glutamate (R01939, EC 2.6.1.39). Catalysed by 2-aminoadipate transaminase: AXE84_05065.
* meso-2,6-Diaminoheptanedioate => UDP-N-acetylmuramoyl-L-alanyl-gamma-D-glutamyl-meso-2,6-diaminopimelate. ATP + UDP-N-acetylmuramoyl-L-alanyl-D-glutamate + meso-2,6-Diaminoheptanedioate <=> ADP + Orthophosphate + UDP-N-acetylmuramoyl-L-alanyl-gamma-D-glutamyl-meso-2,6-diaminopimelate (R02788, EC 6.3.2.13). Catalysed by UDP-N-acetylmuramoyl-L-alanyl-D-glutamate--2,6-diaminopimelate ligase: AXE84_09590.
* UDP-N-acetylmuramoyl-L-alanyl-gamma-D-glutamyl-meso-2,6-diaminopimelate => UDP-N-acetylmuramoyl-L-alanyl-D-glutamyl-6-carboxy-L-lysyl-D-alanyl-D-alanine. ATP + UDP-N-acetylmuramoyl-L-alanyl-gamma-D-glutamyl-meso-2,6-diaminopimelate + D-Alanyl-D-alanine <=> ADP + Orthophosphate + UDP-N-acetylmuramoyl-L-alanyl-D-glutamyl-6-carboxy-L-lysyl-D-alanyl-D-alanine (R04617, EC 6.3.2.10). Catalysed by UDP-N-acetylmuramoyl-tripeptide--D-alanyl-D-alanine ligase: AXE84_09595.
* L-Homoserine <=> L-Aspartate 4-semialdehyde. L-Homoserine + NAD+ <=> L-Aspartate 4-semialdehyde + NADH + H+ (R01773, EC 1.1.1.3). Catalysed by homoserine dehydrogenase: AXE84_08350.
* L-Homoserine <=> L-Aspartate 4-semialdehyde. L-Homoserine + NADP+ <=> L-Aspartate 4-semialdehyde + NADPH + H+ (R01775, EC 1.1.1.3). Catalysed by homoserine dehydrogenase: AXE84_08350.

[Modules complete in this genome]
* Lysine biosynthesis, DAP dehydrogenase pathway, aspartate => lysine (M00526)
